CTP biosynthesis via salvage pathway in Oryza meridionalis

Class: Pyrimidine metabolism. Proteins placed by automatic annotation (unreviewed entries).

Sub-pathway: CTP from cytidine
Step 1 of 3: uridine/cytidine kinase (EC 2.7.1.48). Genes: OMERI02G01180 (A0A0E0CE53), OMERI07G04840 (A0A0E0E8Q0)
  uridine + ATP = UMP + ADP + H(+) [RHEA:16825]
  cytidine + ATP = CMP + ADP + H(+) [RHEA:24674]
Step 1 of 3: uridine/cytidine kinase (EC 2.7.1.48). Genes: OMERI11G08080 (A0A0E0F4K1)
  cytidine + ATP = CMP + ADP + H(+) [RHEA:24674]
  uridine + ATP = UMP + ADP + H(+) [RHEA:16825]
